Aminobenzoate degradation - Novosphingobium resinovorum
KEGG pathway nre00627
Organism: Novosphingobium resinovorum (Prokaryotes > Bacteria > Alphaproteobacteria > Novosphingobium)
The steps and any description are KEGG's general ones. This genome's genes are matched to them by orthology.
Class: Metabolism > Xenobiotics biodegradation and metabolism

[Reactions]
* Anthranilate => Catechol. Anthranilate + Oxygen + NADH + H+ <=> Catechol + Ammonia + CO2 + NAD+ (R00823, EC 1.14.12.1). Catalysed by anthranilate 1,2-dioxygenase ferredoxin component: BES08_19090.
* Anthranilate => Catechol. Anthranilate + Oxygen + NADPH + H+ <=> Catechol + Ammonia + CO2 + NADP+ (R00825, EC 1.14.12.1). Catalysed by anthranilate 1,2-dioxygenase ferredoxin component: BES08_19090.
* Anthraniloyl-CoA => 2-Amino-5-oxocyclohex-1-enecarbonyl-CoA. Anthraniloyl-CoA + Oxygen + 2 NADH + 2 H+ <=> 2-Amino-5-oxocyclohex-1-enecarbonyl-CoA + H2O + 2 NAD+ (R03998, EC 1.14.13.40). Catalysed by anthraniloyl-CoA monooxygenase: BES08_24470.
* Anthraniloyl-CoA => 2-Amino-5-oxocyclohex-1-enecarbonyl-CoA. Anthraniloyl-CoA + Oxygen + 2 NADPH + 2 H+ <=> 2-Amino-5-oxocyclohex-1-enecarbonyl-CoA + H2O + 2 NADP+ (R03999, EC 1.14.13.40). Catalysed by anthraniloyl-CoA monooxygenase: BES08_24470.
* 4-Sulfolactone => 2-Maleylacetate. 4-Sulfolactone + H2O <=> HSO3- + 2-Maleylacetate + H+ (R05420, EC 3.1.1.92). Catalysed by 4-sulfomuconolactone hydrolase: scaB (BES08_30500).
* Crotonoyl-CoA => (S)-3-Hydroxybutanoyl-CoA. (S)-3-Hydroxybutanoyl-CoA <=> Crotonoyl-CoA + H2O (R03026, EC 4.2.1.17). Catalysed by enoyl-CoA hydratase: BES08_01520.
* Benzonitrile => Benzoate. Benzonitrile + 2 H2O <=> Benzoate + Ammonia (R05591, EC 3.5.5.1). Catalysed by nitrilase: BES08_24430.
* Benzamide => Benzoate. Benzamide + H2O <=> Benzoate + Ammonia (R05590, EC 3.5.1.4). Catalysed by amidase: BES08_21200, BES08_08575.
* Gallate => (1E)-4-Oxobut-1-ene-1,2,4-tricarboxylate. Gallate + Oxygen <=> (1E)-4-Oxobut-1-ene-1,2,4-tricarboxylate (R09565, EC 1.13.11.57). Catalysed by gallate dioxygenase: BES08_28870.
